A KEGG organism pathway
Organism: Kwoniella botswanensis (Eukaryotes > Fungi > Basidiomycetes > Tremellomycetes)
Projected from a reference pathway through KEGG orthologs, so not all of it need apply to this organism.
Only part of this genome's gene assignments is listed here.

## Reactions
* 4-Amino-4-deoxychorismate => 4-Aminobenzoate. 4-Amino-4-deoxychorismate <=> 4-Aminobenzoate + Pyruvate (R05553, EC 4.1.3.38). Catalysed by 4-amino-4-deoxychorismate lyase: L199_002929 (90013915).

This pathway is Folate biosynthesis - Kwoniella botswanensis.
KEGG pathway kbo00790
Class: Metabolism > Metabolism of cofactors and vitamins
